Protein translocation > chloroplast > outer envelope insertion system > chaperone (AKR2)
Cucumis sativus L., MapMan bin assignment (PLAZA 5.0)

Identifier: 23.1.1.1
Parent bin: Protein translocation > chloroplast > outer envelope insertion system

Genes assigned to this bin (2):
- CsaV3_6G009840
- CsaV3_7G002290
